# Lipid metabolism > glycerolipid biosynthesis > phosphatidate > plastidial phosphatidate biosynthesis

Organism: Malus domestica
Source: MapMan bin assignment (PLAZA 5.0)

Lipid metabolism > glycerolipid biosynthesis > phosphatidate > plastidial phosphatidate biosynthesis > dihydroxyacetone phosphate reductase (SFD1) (1):
MD07G1234300

Lipid metabolism > glycerolipid biosynthesis > phosphatidate > plastidial phosphatidate biosynthesis > glycerol-3-phosphate acyltransferase (ATS1) (2):
- MD06G1026700
- MD16G1279400

Lipid metabolism > glycerolipid biosynthesis > phosphatidate > plastidial phosphatidate biosynthesis > lysophosphatidate acyltransferase (ATS2) (2):
- MD15G1144400
- MD02G1007100

Identifier: 5.2.1.1
Parent bin: Lipid metabolism > glycerolipid biosynthesis > phosphatidate
Child terms with annotated genes: Lipid metabolism > glycerolipid biosynthesis > phosphatidate > plastidial phosphatidate biosynthesis > dihydroxyacetone phosphate reductase (SFD1) (1); Lipid metabolism > glycerolipid biosynthesis > phosphatidate > plastidial phosphatidate biosynthesis > glycerol-3-phosphate acyltransferase (ATS1) (2); Lipid metabolism > glycerolipid biosynthesis > phosphatidate > plastidial phosphatidate biosynthesis > lysophosphatidate acyltransferase (ATS2) (2)
